Phytohormone action > signalling peptides > NCRP (non-cysteine-rich-peptide) category > GLV/RGF/CLEL-peptide activity > RGF-precursor polypeptide
Trifolium pratense, MapMan bin assignment (PLAZA 5.0)

Identifier: 11.10.1.8.1
Parent bin: Phytohormone action > signalling peptides > NCRP (non-cysteine-rich-peptide) category > GLV/RGF/CLEL-peptide activity

Genes assigned to this bin (9):
- TPR.G15343
- TPR.G15789
- TPR.G2215
- TPR.G2226
- TPR.G227
- TPR.G3242
- TPR.G3304
- TPR.G38502
- TPR.G6054
